Organism: Lactobacillus kalixensis DSM 16043. Proteins placed by automatic annotation (unreviewed entries).

Sub-pathway: CoA from (R)-pantothenate
Step 1 of 5: pantothenate kinase (EC 2.7.1.33). Genes: coaA (FC46_GL000182, A0A0R1UAR1)
  (R)-pantothenate + ATP = (R)-4'-phosphopantothenate + ADP + H(+) [RHEA:16373]
Step 3 of 5: phosphopantothenoylcysteine decarboxylase (EC 4.1.1.36); phosphopantothenate--cysteine ligase (CTP) (EC 6.3.2.5). Genes: coaBC (FC46_GL000249, A0A0R1UAG8)
  N-[(R)-4-phosphopantothenoyl]-L-cysteine + H(+) = (R)-4'-phosphopantetheine + CO2 [RHEA:16793]
  (R)-4'-phosphopantothenate + L-cysteine + CTP = N-[(R)-4-phosphopantothenoyl]-L-cysteine + CMP + diphosphate + H(+) [RHEA:19397]
Step 4 of 5: pantetheine-phosphate adenylyltransferase (EC 2.7.7.3). Genes: coaD (FC46_GL000620, A0A0R1UD32)
  (R)-4'-phosphopantetheine + ATP + H(+) = 3'-dephospho-CoA + diphosphate [RHEA:19801]
Step 5 of 5: dephospho-CoA kinase (EC 2.7.1.24). Genes: coaE (FC46_GL001301, A0A0R1UC90)
  3'-dephospho-CoA + ATP = ADP + CoA + H(+) [RHEA:18245]

Pathway: coenzyme A biosynthesis (cofactor biosynthesis) in Lactobacillus kalixensis DSM 16043.
